# Protein biosynthesis > ribosome biogenesis > small ribosomal subunit (SSU) > SSU processome > pre-40S ribosomal subunit nuclear assembly > assembly factor (Rrp9/YAO1)

Organism: Malus domestica
Source: MapMan bin assignment (PLAZA 5.0)

Genes assigned to this bin (2):
- MD05G1274300
- MD10G1254000

Identifier: 17.1.3.2.1.8
Parent bin: Protein biosynthesis > ribosome biogenesis > small ribosomal subunit (SSU) > SSU processome > pre-40S ribosomal subunit nuclear assembly
